# Cell wall organisation > cell wall proteins > hydroxyproline-rich glycoprotein activities > arabinogalactan-protein activities > classical arabinogalactan protein

Organism: Saccharum spontaneum
Source: MapMan bin assignment (PLAZA 5.0)

Genes assigned to this bin (5):
- Sspon.05G0004990-1A
- Sspon.05G0004990-2B
- Sspon.01G0033210-2D
- Sspon.05G0004990-1P
- Sspon.01G0033210-1P

Identifier: 21.4.1.1.1
Parent bin: Cell wall organisation > cell wall proteins > hydroxyproline-rich glycoprotein activities > arabinogalactan-protein activities
